Gut microbiome atlas model msp_0784: Reactions with no subsystem (part 1 of 3)
Organism: unclassified Ruminococcaceae (metagenomic species pangenome msp_0784)
452 reactions.

- Phosphate + PPi -> H2O + Triphosphate in the cytosol. Triphosphate phosphohydrolase (EC 3.6.1.25, 3.6.1.1), no gene assigned.
- AMP + H+ + Triphosphate <-> ADP + PPi in the cytosol. adenylate kinase (Inorganic triphosphate) (EC 2.7.4.3), no gene assigned.
- H2O + Adenosine 3-5-bisphosphate -> Phosphate + AMP + H+ in the cytosol. Adenosine 3',5'-bisphosphate 3'(2')-phosphohydrolase (EC 3.1.3.7), no gene assigned.
- ATP + D-Fructose -> ADP + D-fructose-6-phosphate in the cytosol. ATP:D-fructose 6-phosphotransferase (EC 2.7.1.1, 2.7.1.4), no gene assigned.
- CTP + D-fructose-6-phosphate -> CDP + D-fructose-1,6-bisphosphate in the cytosol. CTP:D-fructose-6-phosphate 1-phosphotransferase (EC 2.7.1.11), no gene assigned.
- Phosphoenolpyruvate + CDP -> Pyruvate + CTP in the cytosol. CTP:pyruvate O2-phosphotransferase (EC 2.7.1.40), no gene assigned.
- H2O + Cystathionine <-> NH3 + Pyruvate + Homocysteine in the cytosol. Cystathionine L-homocysteine-lyase (deaminating) (EC 4.4.1.8), no gene assigned.
- TPP + ALCTT <-> Pyruvate + 2-Hydroxyethyl-ThPP in the cytosol. 2-Acetolactate pyruvate-lyase (carboxylating) (EC 2.2.1.6), no gene assigned.
- CoA + Pyruvate + Oxidizedferredoxin -> CO2 + Acetyl-CoA + H+ + Reducedferredoxin in the cytosol. rxn05938 (EC 1.2.7.1), no gene assigned.
- Acetyl-CoA + Maltose -> CoA + Acetyl-maltose in the cytosol. Acetyl-CoA:maltose O-acetyltransferase (EC 2.3.1.79), no gene assigned.
- Acetyl-CoA + Chloramphenicol -> CoA + Chloramphenicol 3-acetate in the cytosol. Acetyl-CoA:chloramphenicol O3-acetyltransferase (EC 2.3.1.28), no gene assigned.
- Acetyl-CoA + beta-D-Galactoside -> CoA + 6-Acetyl-beta-D-galactoside in the cytosol. Acyl-CoA:beta-D-galactoside 6-acetyltransferase (EC 2.3.1.18), no gene assigned.
- Acetyl-CoA + D-Glucose -> CoA + 6-Acetyl-D-glucose in the cytosol. D-glucose O-acetyltransferase (EC 2.3.1.79), no gene assigned.
- Acetyl-CoA + Spermidine -> CoA + H+ + N8-Acetylspermidine in the cytosol. Spermidine acetyltransferase (N8) (EC 2.3.1.57), no gene assigned.
- 2 Acetyl-CoA + Spermine -> 2 CoA + 2 H+ + N1,N12-Diacetylspermine in the cytosol. Spermidine acetyltransferase (spermine) (EC 2.3.1.57), no gene assigned.
- Acetyl-CoA + Histone-L-lysine -> CoA + Acetylhistone in the cytosol. Acetyl-CoA:histone acetyltransferase (EC 2.3.1.48), no gene assigned.
- Acetyl-CoA + Phosphinothricin <-> CoA + N-Acetylphinothricin in the cytosol. acetyl-CoA:phosphinothricin N-acetyltransferase (EC 2.3.1.183), no gene assigned.
- 54.613 H2O + 59.98 ATP + 0.001787 NAD + 4.5e-05 NADH + 0.000335 NADPH + 0.000112 NADP + 0.000168 CoA + 0.01128 NH3 + 0.000223 FAD + 0.000223 Pyridoxal phosphate + 0.000223 S-Adenosyl-L-methionine + 0.000279 Acetyl-CoA + 0.2557 L-Glutamate + 0.000223 Heme + 0.003008 Mn2+ + 0.5953 Glycine + 0.003008 Zn2+ + 0.4991 L-Alanine + 0.2091 GTP + 0.3334 L-Lysine + 0.2342 L-Aspartate + 0.000223 GSH + 0.00376 Sulfate + 0.2874 L-Arginine + 0.1298 CTP + 0.2557 L-Glutamine + 0.2097 L-Serine + 0.000223 TPP + 0.003008 Cu2+ + 0.1493 L-Methionine + 0.1401 UTP + 0.004512 Ca2+ + 0.05523 L-Tryptophan + 0.18 L-Phenylalanine + 0.134 L-Tyrosine + 3.1e-05 Malonyl-CoA + 9.8e-05 Succinyl-CoA + 0.08899 L-Cysteine + 0.000223 Tetrahydrofolate + 0.004512 Cl- + 0.4378 L-Leucine + 0.02481 dATP + 0.03327 Putrescine + 0.0921 L-Histidine + 0.000223 5-10-Methylenetetrahydrofolate + 0.2148 L-Proline + 0.2342 L-Asparagine + 0.003008 Co2+ + 0.4119 L-Valine + 0.2465 L-Threonine + 0.000223 10-Formyltetrahydrofolate + 0.000223 Chorismate + 0.000223 Riboflavin + 0.02561 dGTP + 0.007519 Mg + 0.006744 Spermidine + 0.2823 L-Isoleucine + 0.000223 5-Methyltetrahydrofolate + 0.02561 dCTP + 0.02481 TTP + 0.000223 Siroheme + 5.5e-05 Bactoprenyl diphosphate + 0.006767 Fe2+ + 0.006767 fe3 + 0.001345 two linked disacharide tripeptide murein units (uncrosslinked, middle of chain) + 0.000605 two disacharide linked murein units, tripeptide crosslinked tetrapeptide (A2pm->D-ala) (middle of chain) + 0.005381 two linked disacharide tetrapeptide murein units (uncrosslinked, middle of chain) + 0.005448 two disacharide linked murein units, tetrapeptide corsslinked tetrapeptide (A2pm->D-ala) (middle of chain) + 0.000673 three disacharide linked murein units (tetrapeptide crosslinked tetrapeptide (A2pm->D-ala) & tetrapeptide corsslinked tetrapeptide (A2pm->D-ala)) (middle of chain) -> 59.81 ADP + 58.8062 Phosphate + 0.7498 PPi + 59.81 H+ + Biomass in the cytosol. Biomass_Bacteria, no gene assigned.
- 2 L-Glutamate + Oxidizedferredoxin <-> 2-Oxoglutarate + L-Glutamine + 2 H+ + Reducedferredoxin in the cytosol. L-Glutamate:ferredoxin oxidoreductase (transaminating) (EC 1.4.7.1), no gene assigned.
- 2-Oxoglutarate + 4-Hydroxy-L-glutamate <-> L-Glutamate + 4-Hydroxy-2-oxoglutarate in the cytosol. 4-Hydroxy-L-glutamate:2-oxoglutarate aminotransferase (EC 2.6.1.23, 2.6.1.1), no gene assigned.
- ATP + L-Glutamate + 10-Formyltetrahydrofolate -> ADP + Phosphate + H+ + 10-Formyl-THF-L-glutamate in the cytosol. 10-Formyltetrahydrofolate:L-glutamate ligase (ADP-forming) (EC 6.3.2.12, 6.3.2.17), no gene assigned.
- ATP + L-Glutamate + 10-Formyl-THF-L-glutamate -> ADP + Phosphate + H+ + 10-Formyl-THF-polyglutamate in the cytosol. 10-Formyltetrahydrofolyl L-glutamate:L-glutamate gamma-ligase (EC 6.3.2.17), no gene assigned.
- 2-Oxoglutarate + D-Lysine <-> L-Glutamate + 2-Oxo-6-aminocaproate in the cytosol. D-Lysine:2-oxoglutarate aminotransferase (EC 2.6.1.21), no gene assigned.
- CO2 + H+ + Succinyl-CoA + Reducedferredoxin <-> CoA + 2-Oxoglutarate + Oxidizedferredoxin in the cytosol. 2-oxoglutarate synthase (rev) (EC 1.2.7.3), no gene assigned.
- NADH + 2-Oxoglutarate + H+ -> NAD + 2-Hydroxyglutarate in the cytosol. rxn11732 (EC 1.1.1.95), no gene assigned.
- 2 Oxidizedferredoxin + H2 -> 2 H+ + 2 Reducedferredoxin in the cytosol. Reduced ferredoxin:H+ oxidoreductase (EC 1.12.7.2), no gene assigned.
- CoA + 2-Oxobutyrate + Oxidizedferredoxin <-> CO2 + H+ + Propionyl-CoA + Reducedferredoxin in the cytosol. 2-oxobutanoate:ferredoxin 2-oxidoreductase (CoA-propionylating) (EC 1.2.7.1, 1.2.7.2), no gene assigned.
- CO2 + H+ + S-2-(Indol-3-yl)acetyl-CoA + Reducedferredoxin -> CoA + Indolepyruvate + Oxidizedferredoxin in the cytosol. 3-(indol-3-yl)pyruvate:ferredoxin oxidoreductase (EC 1.2.7.8), no gene assigned.
- Pyruvate + H+ + Protein N-pros-phosphohistidine -> Phosphoenolpyruvate + Protein histidine in the cytosol. Phosphoenolpyruvate:protein-L-histidine N-pros-phosphotransferase (EC 2.7.3.9), no gene assigned.
- UDP + Phosphoenolpyruvate -> Pyruvate + UTP in the cytosol. UTP:pyruvate O2-phosphotransferase (EC 2.7.1.40), no gene assigned.
- CoA + Pyruvate + FMN + H+ -> CO2 + Acetyl-CoA + FMNH2 in the cytosol. PDH2 (EC 1.2.7.1), no gene assigned.
- 5-10-Methylenetetrahydrofolate + dUMP + FMNH2 <-> FMN + Tetrahydrofolate + dTMP in the cytosol. TMDSf (EC 2.1.1.45), no gene assigned.
- NAD + Tetrahydrofolate -> NADH + 3 H+ + Folate in the cytosol. 5,6,7,8-Tetrahydrofolate:NAD+ oxidoreductase (EC 1.5.1.3), no gene assigned.
- NADP + Tetrahydrofolate -> NADPH + 3 H+ + Folate in the cytosol. 5,6,7,8-Tetrahydrofolate:NADP+ oxidoreductase (EC 1.5.1.3), no gene assigned.
- Tetrahydrofolate + S-aminomethyldihydrolipoamide <-> NH3 + 5-10-Methylenetetrahydrofolate + Dihydrolipoamide in the cytosol. glycine-cleavage system (lipoamide) irreversible, mitochondrial (EC 2.1.2.10), no gene assigned.
- 5-10-Methylenetetrahydrofolate + FADH2 <-> FAD + 5-Methyltetrahydrofolate in the cytosol. 5-Methyltetrahyfrofolate:(acceptor) oxidoreductase (EC 1.5.1.20, 1.7.99.5), no gene assigned.
- 5-10-Methylenetetrahydrofolate + FADH2 + tRNA UpsiC -> FAD + Tetrahydrofolate + tRNA TpsiC in the cytosol. 5,10-Methylenetetrahydrofolate:tRNA-UpsiC (EC 2.1.1.74), no gene assigned.
- NAD + Dihydrolipoamide <-> NADH + H+ + Lipoamide in the cytosol. Dihydrolipoamide:NAD+ oxidoreductase (EC 1.8.1.4), no gene assigned.
- Glutaryl-CoA + Dihydrolipoamide <-> CoA + S-Glutaryldihydrolipoamide in the cytosol. Glutaryl-CoA:dihydrolipoamide S-succinyltransferase (EC 2.3.1.61), no gene assigned.
- 4-oxalcitromalate <-> Pyruvate + Oxaloacetate in the cytosol. 4-oxalcitromalate aldolase (EC 4.1.3.17), no gene assigned.
- Pyruvate + dCTP <-> Phosphoenolpyruvate + dCDP in the cytosol. rxn90004 (EC 2.7.1.40), no gene assigned.
- Phosphoenolpyruvate + IDP -> Pyruvate + ITP in the cytosol. ITP:pyruvate O2-phosphotransferase (EC 2.7.1.40), no gene assigned.
- Pyruvate + TTP <-> Phosphoenolpyruvate + dTDP in the cytosol. rxn90005 (EC 2.7.1.40), no gene assigned.
- ITP + D-fructose-6-phosphate -> IDP + D-fructose-1,6-bisphosphate in the cytosol. ITP:D-fructose-6-phosphate 1-phosphotransferase (EC 2.7.1.11), no gene assigned.
- AMP + ITP <-> ADP + IDP in the cytosol. adentylate kinase (ITP) (EC 2.7.4.3), no gene assigned.
- ITP + Sedoheptulose7-phosphate -> IDP + Sedoheptulose 1,7-bisphosphate in the cytosol. ITP:Sedoheptulose 7-phosphate 1-phosphotransferase (EC 2.7.1.11), no gene assigned.
- UTP + D-fructose-6-phosphate -> UDP + D-fructose-1,6-bisphosphate in the cytosol. UTP:D-fructose-6-phosphate 1-phosphotransferase (EC 2.7.1.11), no gene assigned.
- UTP + Sedoheptulose7-phosphate -> UDP + Sedoheptulose 1,7-bisphosphate in the cytosol. UTP:Sedoheptulose 7-phosphate 1-phosphotransferase (EC 2.7.1.11), no gene assigned.
- UTP + N-Acetyl-D-glucosamine1-phosphate <-> PPi + UDP-N-acetyl-D-galactosamine in the cytosol. UDP-N-acetylglucosamine diphosphorylase (EC 2.7.7.23), no gene assigned.
- UDP-N-acetyl-D-galactosamine + D-Glucuronyl-N-acetyl-1,3-beta-D-galactosaminylproteoglycan <-> UDP + N-Acetyl-beta-D-galactosaminyl-1,4-beta-D-glucuronyl-N-acetyl-1,3- beta-D-galactosaminylproteoglycan in the cytosol. UDP-N-acetyl-D-galactosamine:D-glucuronyl-N-acetyl-1,3-beta-D- (EC 2.4.1.175), no gene assigned.
- H2O + UDP-N-acetyl-D-galactosamine -> UMP + N-Acetyl-D-galactosamine 1-phosphate in the cytosol. UDP-N-acetyl-D-galactosamine pyrophosphohydrolase (periplasm) (EC 3.6.1.45), no gene assigned.
- Undecaprenylphosphate + UDP-N-acetylmuramoyl-L-alanyl-D-glutamyl-L-lysyl-D-alanyl-D-alanine <-> UMP + N-acetylmuramoyl-L-alanyl-D-glutamyl-L-lysyl-D-alanyl-D-alanine-diphosphoundecaprenol in the cytosol. UDPMurAc(oyl-L-Ala-D-gamma-Glu-L-Lys-D-Ala-D-Ala):undecaprenyl- (EC 2.7.8.13), no gene assigned.
- UDP-N-acetylglucosamine + N-acetylmuramoyl-L-alanyl-D-glutamyl-L-lysyl-D-alanyl-D-alanine-diphosphoundecaprenol <-> UDP + Undecaprenyl-diphospho-N-acetylmuramoyl-(N-acetylglucosamine)-L-alanyl-D-glutamyl-L-lysyl-D-alanyl-D-alanine in the cytosol. UDP-N-acetylglucosamine-N-acetylmuramyl-(pentapeptide)pyrophosphoryl-undecaprenol N-acetylglucosamine transferase (EC 2.4.1.227), no gene assigned.
- ATP + NH3 + Undecaprenyl-diphospho-N-acetylmuramoyl-(N-acetylglucosamine)-L-alanyl-D-glutamyl-L-lysyl-D-alanyl-D-alanine -> ADP + Phosphate + H+ + Undecaprenyl-diphospho-N-acetylmuramoyl-(N-acetylglucosamine)-L-alanyl-D-glutaminyl-L-lysyl-D-alanyl-D-alanine in the cytosol. Undecaprenyl-diphospho-N-acetylmuramoyl-(N-acetylglucosamine)- (EC 6.3.1.2), no gene assigned.
- Undecaprenyl-diphospho-N-acetylmuramoyl-(N-acetylglucosamine)-L-alanyl-D-glutaminyl-L-lysyl-D-alanyl-D-alanine + 5 Glycyl-tRNA(Gly) -> 5 H+ + Undecaprenyl-diphospho-N-acetylmuramoyl-(N-acetylglucosamine)-L- alanyl-D-glutaminyl-L-lysyl-(glycyl)5-D-alanyl-D-alanine + 5 tRNA(Gly) in the cytosol. L-Alanyl-tRNA:UDP-N-acetylmuramoyl-L-alanyl-D-glutamyl-L-lysyl-D- (EC 2.3.2.10), no gene assigned.
- 4 H+ + Undecaprenyl-diphospho-N-acetylmuramoyl-(N-acetylglucosamine)-L- alanyl-D-isoglutaminyl-L-lysyl-(glycyl)5-D-alanyl-D-alanine + 5 tRNA(Gly) -> Undecaprenyl-diphospho-N-acetylmuramoyl-(N-acetylglucosamine)-L-alanyl-D-isoglutaminyl-L-lysyl-D-alanyl-D-alanine + 5 Glycyl-tRNA(Gly) in the cytosol. L-Alanyl-tRNA:UDP-N-acetylmuramoyl-L-alanyl-D-glutamyl-L-lysyl-D- (EC 2.3.2.10), no gene assigned.
- Undecaprenyl-diphospho-N-acetylmuramoyl-(N-acetylglucosamine)-L-alanyl-D-glutaminyl-meso-2,6-diaminopimeloyl-D-alanyl-D-alanine + 5 Glycyl-tRNA(Gly) -> 5 H+ + Undecaprenyl-diphospho-N-acetylmuramoyl-(N-acetylglucosamine)-L- alanyl-D-glutaminyl-meso-2,6-diaminopimeloyl-(glycyl)5-D-alanyl-D- alanine + 5 tRNA(Gly) in the cytosol. L-Alanyl-tRNA:UDP-N-acetylmuramoyl-L-alanyl-D-glutamyl-L-lysyl-D- (EC 2.3.2.10), no gene assigned.
- H2O + N-Acetyl-D-galactosamine 1-phosphate -> Phosphate + H+ + N-Acetyl-D-chondrosamine in the cytosol. N-acetyl-D-galactosamine 1-phosphatase (periplasm) (EC 3.1.3.10), no gene assigned.
- 2-Oxobutyrate + 2-Hydroxyethyl-ThPP -> TPP + 2-Aceto-2-hydroxybutanoate in the cytosol. (S)-2-Aceto-2-hydroxybutanoate pyruvate-lyase (carboxylating) (EC 2.2.1.6), no gene assigned.
- TPP + D-Xylulose5-phosphate <-> Glyceraldehyde3-phosphate + 2-(1,2-Dihydroxyethyl)-TPP in the cytosol. D-xylulose-5-phosphate:thiamin diphosphate (EC 2.2.1.1, 2.2.1.3), no gene assigned.
- TPP + Sedoheptulose7-phosphate <-> ribose-5-phosphate + 2-(1,2-Dihydroxyethyl)-TPP in the cytosol. D-Sedoheptulose-7-phosphate:thiamin diphosphate (EC 2.2.1.1), no gene assigned.
- 2 H2O + TPP -> 2 Phosphate + 2 H+ + Thiamin in the cytosol. thiamin diphosphatase, extracellular (EC 3.1.3.2), no gene assigned.
- CTP + Sedoheptulose7-phosphate -> CDP + Sedoheptulose 1,7-bisphosphate in the cytosol. CTP:Sedoheptulose 7-phosphate 1-phosphotransferase (EC 2.7.1.11), no gene assigned.
- CTP + 1,2-didodecanoyl-sn-glycerol 3-phosphate <-> PPi + CDP-1,2-didodecanoylglycerol in the cytosol. CDP-diacylglycerol synthetase (n-C12:0) (EC 2.7.7.41), no gene assigned.
- Glycerol-3-phosphate + CDP-1,2-didodecanoylglycerol <-> CMP + Phosphatidylglycerophosphate didodecanoyl in the cytosol. Phosphatidylglycerol synthase (n-C12:0) (EC 2.7.8.5), no gene assigned.
- H2O + Phosphatidylglycerophosphate didodecanoyl -> Phosphate + H+ + Phosphatidylglycerol didodecanoyl in the cytosol. phosphatidylglycerol phosphate phosphatase (n-C14:0) (EC 3.1.3.27), no gene assigned.
- CTP + 1,2-ditetradecanoyl-sn-glycerol 3-phosphate <-> PPi + CDP-1,2-ditetradecanoylglycerol in the cytosol. CDP-diacylglycerol synthetase (n-C14:0) (EC 2.7.7.41), no gene assigned.
- Glycerol-3-phosphate + CDP-1,2-ditetradecanoylglycerol <-> CMP + Phosphatidylglycerophosphate ditetradecanoyl in the cytosol. Phosphatidylglycerol synthase (n-C14:0) (EC 2.7.8.5), no gene assigned.
- H2O + Phosphatidylglycerophosphate ditetradecanoyl -> Phosphate + H+ + Phosphatidylglycerol ditetradecanoyl in the cytosol. phosphatidylglycerol phosphate phosphatase (n-C14:0) (EC 3.1.3.27), no gene assigned.
- CTP + 1,2-ditetradec-7-enoyl-sn-glycerol 3-phosphate <-> PPi + CDP-1,2-ditetradec-7-enoylglycerol in the cytosol. CDP-diacylglycerol synthetase (n-C14:1) (EC 2.7.7.41), no gene assigned.
- Glycerol-3-phosphate + CDP-1,2-ditetradec-7-enoylglycerol <-> CMP + Phosphatidylglycerophosphate ditetradec-7-enoyl in the cytosol. Phosphatidylglycerol synthase (n-C14:1) (EC 2.7.8.5), no gene assigned.
- H2O + Phosphatidylglycerophosphate ditetradec-7-enoyl -> Phosphate + H+ + Phosphatidylglycerol ditetradec-7-enoyl in the cytosol. phosphatidylglycerol phosphate phosphatase (n-C14:1) (EC 3.1.3.27), no gene assigned.
- CTP + 1,2-dihexadecanoyl-sn-glycerol 3-phosphate <-> PPi + CDP-1,2-dihexadecanoylglycerol in the cytosol. CDP-diacylglycerol synthetase (n-C16:0) (EC 2.7.7.41), no gene assigned.
- Glycerol-3-phosphate + CDP-1,2-dihexadecanoylglycerol -> CMP + Phosphatidylglycerophosphate dihexadecanoyl in the cytosol. Phosphatidylglycerol synthase (n-C16:0) (EC 2.7.8.5), no gene assigned.
- H2O + Phosphatidylglycerophosphate dihexadecanoyl -> Phosphate + H+ + Phosphatidylglycerol dihexadecanoyl in the cytosol. phosphatidylglycerol phosphate phosphatase (n-C16:0) (EC 3.1.3.27), no gene assigned.
- CTP + 1,2-dihexadec-9-enoyl-sn-glycerol 3-phosphate <-> PPi + CDP-1,2-dihexadec-9-enoylglycerol in the cytosol. CDP-diacylglycerol synthetase (n-C16:1) (EC 2.7.7.41), no gene assigned.
- Glycerol-3-phosphate + CDP-1,2-dihexadec-9-enoylglycerol <-> CMP + Phosphatidylglycerophosphate dihexadec-9-enoyl in the cytosol. Phosphatidylglycerol synthase (n-C16:1) (EC 2.7.8.5), no gene assigned.
- H2O + Phosphatidylglycerophosphate dihexadec-9-enoyl -> Phosphate + H+ + Phosphatidylglycerol dihexadec-9-enoyl in the cytosol. phosphatidylglycerol phosphate phosphatase (n-C16:1) (EC 3.1.3.27), no gene assigned.
- CTP + 1,2-dioctadecanoyl-sn-glycerol 3-phosphate <-> PPi + CDP-1,2-dioctadecanoylglycerol in the cytosol. CDP-diacylglycerol synthetase (n-C18:0) (EC 2.7.7.41), no gene assigned.
- Glycerol-3-phosphate + CDP-1,2-dioctadecanoylglycerol <-> CMP + Phosphatidylglycerophosphate dioctadecanoyl in the cytosol. Phosphatidylglycerol synthase (n-C18:0) (EC 2.7.8.5), no gene assigned.
- H2O + Phosphatidylglycerophosphate dioctadecanoyl -> Phosphate + H+ + Phosphatidylglycerol dioctadecanoyl in the cytosol. phosphatidylglycerol phosphate phosphatase (n-C18:0) (EC 3.1.3.27), no gene assigned.
- CTP + 1,2-dioctadec-11-enoyl-sn-glycerol 3-phosphate <-> PPi + CDP-1,2-dioctadec-11-enoylglycerol in the cytosol. CDP-diacylglycerol synthetase (n-C18:1) (EC 2.7.7.41), no gene assigned.
- Glycerol-3-phosphate + CDP-1,2-dioctadec-11-enoylglycerol <-> CMP + Phosphatidylglycerophosphate dioctadec-11-enoyl in the cytosol. Phosphatidylglycerol synthase (n-C18:1) (EC 2.7.8.5), no gene assigned.
- H2O + Phosphatidylglycerophosphate dioctadec-11-enoyl -> Phosphate + H+ + Phosphatidylglycerol dioctadec-11-enoyl in the cytosol. phosphatidylglycerol phosphate phosphatase (n-C18:1) (EC 3.1.3.27), no gene assigned.
- CTP + flavodoxin (reduced) <-> H2O + dCTP + flavodoxin (oxidized) in the cytosol. ribonucleoside-triphosphate reductase (CTP) (flavodoxin), no gene assigned.
- NADPH + H+ + flavodoxin (oxidized) <-> NADP + flavodoxin (reduced) in the cytosol. flavodoxin reductase (NADPH) (EC 1.18.1.2), no gene assigned.
- ATP + flavodoxin (reduced) <-> H2O + dATP + flavodoxin (oxidized) in the cytosol. ribonucleoside-triphosphate reductase (ATP) (flavodoxin), no gene assigned.
- H+ + dATP + 3-Phosphoglycerate <-> dADP + 1,3-Bisphospho-D-glycerate in the cytosol. rxn90003 (EC 2.7.2.3), no gene assigned.
- H+ + 3-Phosphoglycerate + dGTP <-> 1,3-Bisphospho-D-glycerate + dGDP in the cytosol. rxn90002 (EC 2.7.2.3), no gene assigned.
- CTP + Mevalonic acid -> CDP + 5-phosphomevalonate in the cytosol. mevalonate kinase (ctp) (EC 2.7.1.36), no gene assigned.
- CTP + L-Cysteine + 4-phosphopantothenate -> Phosphate + H+ + CDP + (R)-4'-Phosphopantothenoyl-L-cysteine in the cytosol. phosphopantothenate-cysteine ligase (EC 6.3.2.5), no gene assigned.
- CTP + 1,2-diisoheptadecanoyl-sn-glycerol 3-phosphate <-> PPi + CDP-1,2-diisoheptadecanoylglycerol in the cytosol. isoheptadecanoyl-phosphatidate cytidylyltransferase (EC 2.7.7.41), no gene assigned.
- Glycerol-3-phosphate + CDP-1,2-diisoheptadecanoylglycerol -> CMP + Diisoheptadecanoylphosphatidylglycerophosphate in the cytosol. isoheptadecanoyl-CDPdiacylglycerol:sn-glycerol-3-phosphate 3-phosphatidyltransferase (EC 2.7.8.5), no gene assigned.
- H2O + Diisoheptadecanoylphosphatidylglycerophosphate -> Phosphate + H+ + Diisoheptadecanoylphosphatidylglycerol in the cytosol. isoheptadecanoyl-Phosphatidylglycerophosphate phosphohydrolase (EC 3.1.3.27), no gene assigned.
- CTP + 1,2-dianteisoheptadecanoyl-sn-glycerol 3-phosphate <-> PPi + CDP-1,2-dianteisoheptadecanoylglycerol in the cytosol. anteisoheptadecanoyl-phosphatidate cytidylyltransferase (EC 2.7.7.41), no gene assigned.
- Glycerol-3-phosphate + CDP-1,2-dianteisoheptadecanoylglycerol -> CMP + Dianteisoheptadecanoylphosphatidylglycerophosphate in the cytosol. anteisoheptadecanoyl-CDPdiacylglycerol:sn-glycerol-3-phosphate 3-phosphatidyltransferase (EC 2.7.8.5), no gene assigned.
- H2O + Dianteisoheptadecanoylphosphatidylglycerophosphate -> Phosphate + H+ + Dianteisoheptadecanoylphosphatidylglycerol in the cytosol. anteisoheptadecanoyl-Phosphatidylglycerophosphate phosphohydrolase (EC 3.1.3.27), no gene assigned.
- CTP + 1,2-diisotetradecanoyl-sn-glycerol 3-phosphate <-> PPi + CDP-1,2-diisotetradecanoylglycerol in the cytosol. isotetradecanoyl-phosphatidate cytidylyltransferase (EC 2.7.7.41), no gene assigned.
- Glycerol-3-phosphate + CDP-1,2-diisotetradecanoylglycerol -> CMP + Diisotetradecanoylphosphatidylglycerophosphate in the cytosol. isotetradecanoyl-CDPdiacylglycerol:sn-glycerol-3-phosphate 3-phosphatidyltransferase (EC 2.7.8.5), no gene assigned.
- H2O + Diisotetradecanoylphosphatidylglycerophosphate -> Phosphate + H+ + Diisotetradecanoylphosphatidylglycerol in the cytosol. isotetradecanoyl-Phosphatidylglycerophosphate phosphohydrolase (EC 3.1.3.27), no gene assigned.
- CTP + 1,2-diisopentadecanoyl-sn-glycerol 3-phosphate <-> PPi + CDP-1,2-diisopentadecanoylglycerol in the cytosol. isopentadecanoyl-phosphatidate cytidylyltransferase (EC 2.7.7.41), no gene assigned.
- Glycerol-3-phosphate + CDP-1,2-diisopentadecanoylglycerol -> CMP + Diisopentadecanoylphosphatidylglycerophosphate in the cytosol. isopentadecanoyl-CDPdiacylglycerol:sn-glycerol-3-phosphate 3-phosphatidyltransferase (EC 2.7.8.5), no gene assigned.
- H2O + Diisopentadecanoylphosphatidylglycerophosphate -> Phosphate + H+ + Diisopentadecanoylphosphatidylglycerol in the cytosol. isopentadecanoyl-Phosphatidylglycerophosphate phosphohydrolase (EC 3.1.3.27), no gene assigned.
- CTP + 1,2-dianteisopentadecanoyl-sn-glycerol 3-phosphate <-> PPi + CDP-1,2-dianteisopentadecanoylglycerol in the cytosol. anteisopentadecanoyl-phosphatidate cytidylyltransferase (EC 2.7.7.41), no gene assigned.
- Glycerol-3-phosphate + CDP-1,2-dianteisopentadecanoylglycerol -> CMP + Dianteisopentadecanoylphosphatidylglycerophosphate in the cytosol. anteisopentadecanoyl-CDPdiacylglycerol:sn-glycerol-3-phosphate 3-phosphatidyltransferase (EC 2.7.8.5), no gene assigned.
- H2O + Dianteisopentadecanoylphosphatidylglycerophosphate -> Phosphate + H+ + Dianteisopentadecanoylphosphatidylglycerol in the cytosol. anteisopentadecanoyl-Phosphatidylglycerophosphate phosphohydrolase (EC 3.1.3.27), no gene assigned.
- CTP + 1,2-diisohexadecanoyl-sn-glycerol 3-phosphate <-> PPi + CDP-1,2-diisohexadecanoylglycerol in the cytosol. isohexadecanoyl-phosphatidate cytidylyltransferase (EC 2.7.7.41), no gene assigned.
- Glycerol-3-phosphate + CDP-1,2-diisohexadecanoylglycerol -> CMP + Diisohexadecanoylphosphatidylglycerophosphate in the cytosol. isohexadecanoyl-CDPdiacylglycerol:sn-glycerol-3-phosphate 3-phosphatidyltransferase (EC 2.7.8.5), no gene assigned.
- H2O + Diisohexadecanoylphosphatidylglycerophosphate -> Phosphate + H+ + Diisohexadecanoylphosphatidylglycerol in the cytosol. isohexadecanoyl-Phosphatidylglycerophosphate phosphohydrolase (EC 3.1.3.27), no gene assigned.
- D-glucose-6-phosphate <-> D-fructose-6-phosphate in the cytosol. D-Glucose-6-phosphate ketol-isomerase (EC 5.3.1.9), no gene assigned.
- D-mannose-6-phosphate <-> D-fructose-6-phosphate in the cytosol. D-Mannose-6-phosphate ketol-isomerase (EC 5.3.1.8), no gene assigned.
- NADP + trans-1,2-Dihydrobenzene-1,2-diol -> NADPH + H+ + Catechol in the cytosol. trans-1,2-dihydrobenzene-1,2-diol:NADP+ oxidoreductase (EC 1.3.1.20), no gene assigned.
- H2O + cellobiose 6-phoshate -> D-Glucose + D-glucose-6-phosphate in the cytosol. 6-Phospho-beta-D-glucosyl-(1,4)-D-gluxose glucohydrolase (EC 3.2.1.86), no gene assigned.
- Maltose + Maltohexaose <-> D-Glucose + Maltoheptaose in the cytosol. Amylomaltase (maltohexaose) (EC 2.4.1.25), no gene assigned.
- ATP + D-Glucose -> ADP + beta-D-Glucose 6-phosphate in the cytosol. Glucokinase (EC 2.7.1.2), no gene assigned.
- H2O + alpha-Methyl-D-glucoside <-> D-Glucose + Methanol in the cytosol. beta-glucosidase (methyl-alpha-D-glucoside) (EC 3.2.1.21), no gene assigned.
- H2O + beta-Methylglucoside <-> D-Glucose + Methanol in the cytosol. beta-glucosidase (EC 3.2.1.21), no gene assigned.
- H2O + Protein glutamate methyl ester <-> H+ + Methanol + Protein glutamate in the cytosol. Protein-L-glutamate-O4-methyl-ester acylhydrolase (EC 3.1.1.61), no gene assigned.
- S-Adenosyl-L-methionine + Protein glutamate -> S-Adenosyl-homocysteine + Protein glutamate methyl ester in the cytosol. S-Adenosyl-L-methionine:protein-L-glutamate O-methyltransferase (EC 2.1.1.80), no gene assigned.
- 2 S-Adenosyl-L-methionine + Cobalt-precorrin 6B <-> CO2 + 2 S-Adenosyl-homocysteine + H+ + Cobalt-precorrin 8 in the cytosol. precorrin-6Y C5,15-methyltransferase (decarboxylating) (EC 2.1.1.132), no gene assigned.
- 2 S-Adenosyl-L-methionine + UroporphyrinogenIII <-> 2 S-Adenosyl-homocysteine + 4 H+ + Sirohydrochlorin in the cytosol. uroporphyrinogen methyltransferase (EC 2.1.1.107), no gene assigned.
- Fe2+ + Sirohydrochlorin <-> 2 H+ + Siroheme in the cytosol. sirohydrochlorin ferrochelatase, no gene assigned.
- H2O + Glycerophosphodiester -> Alcohol + Glycerol-3-phosphate in the cytosol. Glycerophosphodiester glycerophosphohydrolase (EC 3.1.4.46), no gene assigned.
- H2O + Alcohol + R-S-S-R -> 2 RSH + ROOH in the cytosol. thiol-containing-reductant:hydroperoxide oxidoreductase (EC 1.11.1.15), no gene assigned.
- 2 RSH + ROOH <-> H2O + ROH + R-S-S-R in the cytosol. thiol-containing-reductant:hydroperoxide oxidoreductase (EC 1.11.1.15), no gene assigned.
- Glycerol-3-phosphate + 0.1 Palmitoyl-CoA + 0.03 strcoa + 0.03 Myristoyl-CoA + 0.07 fa11coa + 0.17 fa12coa + 0.01 fa1coa + 0.2 fa3coa + 0.34 fa4coa + 0.05 fa6coa <-> CoA + 0.01 1ag3p_BS in the cytosol. G3POA_BS (EC 2.3.1.15), no gene assigned.
- Glycerol-3-phosphate + 0.1 Palmitoyl-CoA + 0.03 strcoa + 0.03 Myristoyl-CoA + 0.07 Iso-C17:0 CoA + 0.17 Anteiso-C17:0 CoA + 0.01 Iso-C14:0 CoA + 0.2 Iso-C15:0 CoA + 0.34 Anteiso-C15:0 CoA + 0.05 Iso-C16:0 CoA <-> CoA + 0.01 1ag3p_BS in the cytosol. glycerol-3-phosphate O-acyltransferase (EC 2.3.1.15), no gene assigned.
- Glycerol-3-phosphate + Dodecanoyl-ACP -> ACP + 1-dodecanoyl-sn-glycerol 3-phosphate in the cytosol. glycerol-3-phosphate acyltransferase (C12:0) (EC 2.3.1.15), no gene assigned.
- CoA + Myristoyl-ACP <-> Myristoyl-CoA + ACP in the cytosol. tetradecanoyl-ACP:[acyl-carrier-protein] transferase (EC 2.3.1.1), no gene assigned.
- Glycerol-3-phosphate + Myristoyl-CoA -> CoA + 1-tetradecanoyl-sn-glycerol 3-phosphate in the cytosol. myristoyl-glycerol-3-phosphate O-acyltransferase (EC 2.3.1.15), no gene assigned.
- Myristoyl-ACP + 1-tetradecanoyl-sn-glycerol 3-phosphate -> ACP + 1,2-ditetradecanoyl-sn-glycerol 3-phosphate in the cytosol. 1-tetradecanoyl-sn-glycerol 3-phosphate O-acyltransferase (n-C14:0) (EC 2.3.1.51), no gene assigned.
- Tetradecenoyl-ACP + 1-tetradec-7-enoyl-sn-glycerol 3-phosphate <-> ACP + 1,2-ditetradec-7-enoyl-sn-glycerol 3-phosphate in the cytosol. 1-tetradec-7-enoyl-sn-glycerol 3-phosphate O-acyltransferase (n-C14:1) (EC 2.3.1.51), no gene assigned.
- Octadecenoyl-ACP + 1-octadec-11-enoyl-sn-glycerol 3-phosphate <-> ACP + 1,2-dioctadec-11-enoyl-sn-glycerol 3-phosphate in the cytosol. 1-octadec-7-enoyl-sn-glycerol 3-phosphate O-acyltransferase (n-C18:1) (EC 2.3.1.51), no gene assigned.
- Glycerol-3-phosphate + Tetradecenoyl-ACP <-> ACP + 1-tetradec-7-enoyl-sn-glycerol 3-phosphate in the cytosol. glycerol-3-phosphate acyltransferase (C14:1) (EC 2.3.1.15), no gene assigned.
- Glycerol-3-phosphate + Octadecenoyl-ACP <-> ACP + 1-octadec-11-enoyl-sn-glycerol 3-phosphate in the cytosol. glycerol-3-phosphate acyltransferase (C18:1) (EC 2.3.1.15), no gene assigned.
- H2O + 1-octadec-11-enoyl-sn-glycerol 3-phosphate -> H+ + Glycerol-3-phosphate + octadecenoate in the cytosol. Lysophospholipase L1 (2-acylglycerophosphotidate, n-C18:1) (periplasm) (EC 3.1.1.5), no gene assigned.
- Glycerol-3-phosphate + Myristoyl-ACP -> ACP + 1-tetradecanoyl-sn-glycerol 3-phosphate in the cytosol. glycerol-3-phosphate acyltransferase (C14:0) (EC 2.3.1.15), no gene assigned.
- H2O + 1-tetradecanoyl-sn-glycerol 3-phosphate -> H+ + Glycerol-3-phosphate + Myristic acid in the cytosol. Lysophospholipase L1 (2-acylglycerophosphotidate, n-C14:0) (periplasm) (EC 3.1.1.5), no gene assigned.
- Glycerol-3-phosphate + Palmitoyl-ACP -> ACP + 1-hexadecanoyl-sn-glycerol 3-phosphate in the cytosol. glycerol-3-phosphate acyltransferase (C16:0) (EC 2.3.1.15), no gene assigned.
- Palmitoyl-ACP + 1-hexadecanoyl-sn-glycerol 3-phosphate -> ACP + 1,2-dihexadecanoyl-sn-glycerol 3-phosphate in the cytosol. 1-hexadecanoyl-sn-glycerol 3-phosphate O-acyltransferase (n-C16:0) (EC 2.3.1.51), no gene assigned.
- H2O + 1-hexadecanoyl-sn-glycerol 3-phosphate -> H+ + Glycerol-3-phosphate + Palmitate in the cytosol. Lysophospholipase L1 (2-acylglycerophosphotidate, n-C16:0) (periplasm) (EC 3.1.1.5), no gene assigned.
- Glycerol-3-phosphate + Hexadecenoyl-ACP -> ACP + 1-hexadec-9-enoyl-sn-glycerol 3-phosphate in the cytosol. glycerol-3-phosphate acyltransferase (C16:1) (EC 2.3.1.15), no gene assigned.